ecModel_batch (Yeast-Species-GEMs, ec_Zygosaccharomyces_rouxii_GEM): Arginine biosynthesis
Organism: Zygosaccharomyces rouxii
31 reactions and 14 genes.

reaction | equation | compartment | EC | gene rule | PMID
r_0115: acetylglutamate kinase | ATP + N-acetyl-L-glutamate -> ADP + N-acetyl-L-gamma-glutamyl phosphate | mitochondrion | 1.2.1.38, 2.7.2.8 | C5DTG7_ZYGRC | -
r_0759: N-acetyl-g-glutamyl-phosphate reductase | H+ + N-acetyl-L-gamma-glutamyl phosphate + NADPH -> 2-acetamido-5-oxopentanoate + NADP(+) + phosphate | mitochondrion | 1.2.1.38, 2.7.2.8 | C5DTG7_ZYGRC | -
r_0118: acteylornithine transaminase | 2-acetamido-5-oxopentanoate + L-glutamate -> 2-oxoglutarate + N(2)-acetyl-L-ornithine | mitochondrion | 2.6.1.11 | C5DSV7_ZYGRC | -
r_0674: L-alanine transaminase | 2-oxoglutarate + L-alanine -> L-glutamate + pyruvate | mitochondrion | 2.6.1.2 | ZYRO0C01628g | -
r_0674_REV: L-alanine transaminase (reversible) | L-glutamate + pyruvate -> 2-oxoglutarate + L-alanine | mitochondrion | 2.6.1.2 | ZYRO0C01628g | -
r_0682No1: L-erythro-4-hydroxyglutamate:2-oxoglutarate aminotransferase (No1) | 2-oxoglutarate [mitochondrion] + erythro-4-hydroxy-L-glutamic acid [mitochondrion] + 8.6266e-07 prot_C5DZC7 [cytoplasm] -> 4-hydroxy-2-oxoglutarate [mitochondrion] + L-glutamate [mitochondrion] | several | - | C5DZC7_ZYGRC | -
r_0217No1: aspartate transaminase (No1) | L-glutamate [mitochondrion] + oxaloacetate [mitochondrion] + 4.8393e-07 prot_C5DZC7 [cytoplasm] -> 2-oxoglutarate [mitochondrion] + L-aspartate [mitochondrion] | several | - | C5DZC7_ZYGRC | -
r_0761No1: N-acteylglutamate synthase (No1) | acetyl-CoA [mitochondrion] + L-glutamate [mitochondrion] + 1.1273e-06 prot_C5E1I0 [cytoplasm] -> coenzyme A [mitochondrion] + H+ [mitochondrion] + N-acetyl-L-glutamate [mitochondrion] | several | - | C5E1I0_ZYGRC | -
r_0761_REVNo1: N-acteylglutamate synthase (reversible) (No1) | coenzyme A [mitochondrion] + H+ [mitochondrion] + N-acetyl-L-glutamate [mitochondrion] + 1.1273e-06 prot_C5E1I0 [cytoplasm] -> acetyl-CoA [mitochondrion] + L-glutamate [mitochondrion] | several | - | C5E1I0_ZYGRC | -
r_0191: allophanate hydrolase | 3 H+ + H2O + urea-1-carboxylic acid -> 2 ammonium + 2 carbon dioxide | cytoplasm | 3.5.1.54, 6.3.4.6 | C5DXZ3_ZYGRC | -
r_0207: argininosuccinate lyase | (N(omega)-L-arginino)succinic acid -> fumarate + L-arginine | cytoplasm | 4.3.2.1 | C5E1R5_ZYGRC | -
r_0207_REV: argininosuccinate lyase (reversible) | fumarate + L-arginine -> (N(omega)-L-arginino)succinic acid | cytoplasm | 4.3.2.1 | C5E1R5_ZYGRC | -
r_0208_REV: argininosuccinate synthase (reversible) | (N(omega)-L-arginino)succinic acid + AMP + diphosphate + H+ -> ATP + L-aspartate + L-citrulline | cytoplasm | 6.3.4.5 | C5DPR0_ZYGRC | -
r_0208: argininosuccinate synthase | ATP + L-aspartate + L-citrulline -> (N(omega)-L-arginino)succinic acid + AMP + diphosphate + H+ | cytoplasm | 6.3.4.5 | C5DPR0_ZYGRC | -
arm_r_0216: aspartate transaminase (arm) | 2-oxoglutarate + L-aspartate -> pmet_r_0216 | cytoplasm | - | C5DRL3_ZYGRC or C5DZC7_ZYGRC | -
r_0216No1: aspartate transaminase (No1) | pmet_r_0216 + 8.6266e-07 prot_C5DRL3 -> L-glutamate + oxaloacetate | cytoplasm | - | C5DRL3_ZYGRC | -
r_0470No1: glutamate dehydrogenase (NAD) (No1) | H2O + L-glutamate + NAD + 1.1574e-05 prot_C5DTM8 -> 2-oxoglutarate + ammonium + H+ + NADH | cytoplasm | - | C5DTM8_ZYGRC | -
r_0471: glutamate dehydrogenase (NADP) | 2-oxoglutarate + ammonium + H+ + NADPH -> H2O + L-glutamate + NADP(+) | cytoplasm | 1.4.1.4 | ZYRO0C00396g | -
r_0476No1: glutamine synthetase (No1) | ammonium + ATP + L-glutamate + 3.9124e-05 prot_C5E113 -> ADP + H+ + L-glutamine + phosphate | cytoplasm | - | C5E113_ZYGRC | -
arm_r_0216_REV: aspartate transaminase (reversible) (arm) | L-glutamate + oxaloacetate -> pmet_r_0216_REV | cytoplasm | - | C5DRL3_ZYGRC or C5DZC7_ZYGRC | -
r_0216_REVNo1: aspartate transaminase (reversible) (No1) | 4.8393e-07 prot_C5DRL3 + pmet_r_0216_REV -> 2-oxoglutarate + L-aspartate | cytoplasm | - | C5DRL3_ZYGRC | -
r_0681No1: L-erythro-4-hydroxyglutamate:2-oxoglutarate aminotransferase (No1) | 2-oxoglutarate + erythro-4-hydroxy-L-glutamic acid + 8.6266e-07 prot_C5DRL3 -> 4-hydroxy-2-oxoglutarate + L-glutamate | cytoplasm | - | C5DRL3_ZYGRC | -
r_0216_REVNo2: aspartate transaminase (reversible) (No2) | 4.8393e-07 prot_C5DZC7 + pmet_r_0216_REV -> 2-oxoglutarate + L-aspartate | cytoplasm | - | C5DZC7_ZYGRC | -
r_0216No2: aspartate transaminase (No2) | pmet_r_0216 + 8.6266e-07 prot_C5DZC7 -> L-glutamate + oxaloacetate | cytoplasm | - | C5DZC7_ZYGRC | -
r_0206No1: arginase (No1) | H2O + L-arginine + 5.1728e-07 prot_C5DY65 -> ornithine + urea | cytoplasm | - | C5DY65_ZYGRC | -
r_0816: ornithine carbamoyltransferase | carbamoyl phosphate + ornithine -> H+ + L-citrulline + phosphate | cytoplasm | 2.1.3.3 | C5E0S0_ZYGRC | -
r_1075: urea carboxylase | ATP + bicarbonate + urea -> ADP + H+ + phosphate + urea-1-carboxylic acid | cytoplasm | 3.5.1.54, 6.3.4.6 | C5DXZ3_ZYGRC | -
r_0218No1: aspartate transaminase (No1) | 2-oxoglutarate [peroxisome] + L-aspartate [peroxisome] + 8.6266e-07 prot_C5DRL3 [cytoplasm] -> L-glutamate [peroxisome] + oxaloacetate [peroxisome] | several | - | C5DRL3_ZYGRC | -
r_1065No1: tyrosine transaminase (No1) | 3-(4-hydroxyphenyl)pyruvate [peroxisome] + L-glutamate [peroxisome] + 1.9841e-05 prot_C5DRL3 [cytoplasm] -> 2-oxoglutarate [peroxisome] + L-tyrosine [peroxisome] | several | - | C5DRL3_ZYGRC | -
r_0683No1: L-erythro-4-hydroxyglutamate:2-oxoglutarate aminotransferase (No1) | 2-oxoglutarate [peroxisome] + erythro-4-hydroxy-L-glutamic acid [peroxisome] + 8.6266e-07 prot_C5DRL3 [cytoplasm] -> 4-hydroxy-2-oxoglutarate [peroxisome] + L-glutamate [peroxisome] | several | - | C5DRL3_ZYGRC | -
r_0218_REVNo1: aspartate transaminase (reversible) (No1) | L-glutamate [peroxisome] + oxaloacetate [peroxisome] + 4.8393e-07 prot_C5DRL3 [cytoplasm] -> 2-oxoglutarate [peroxisome] + L-aspartate [peroxisome] | several | - | C5DRL3_ZYGRC | -